A KEGG organism pathway
Organism: Chryseobacterium salivictor (Prokaryotes > Bacteria > Bacteroidota > Chryseobacterium)
Derived from the reference map by orthology, which does not show that the pathway is active here.
Only part of this genome's gene assignments is listed here.

[Reaction sequence 1]
1. Pyruvate + Thiamin diphosphate => 2-(alpha-Hydroxyethyl)thiamine diphosphate. Pyruvate + Thiamin diphosphate <=> 2-(alpha-Hydroxyethyl)thiamine diphosphate + CO2 (R00014, EC 1.2.4.1). Catalysed by pyruvate dehydrogenase E1 component subunit alpha: acoA (NBC122_02341); pyruvate dehydrogenase E1 component subunit beta: bfmBAB_1 (NBC122_01762).
2. 2-(alpha-Hydroxyethyl)thiamine diphosphate + Enzyme N6-(lipoyl)lysine <=> [Dihydrolipoyllysine-residue acetyltransferase] S-acetyldihydrolipoyllysine + Thiamin diphosphate (R03270, EC 1.2.4.1). Catalysed by pyruvate dehydrogenase E1 component subunit alpha: acoA; pyruvate dehydrogenase E1 component subunit beta: bfmBAB_1.
3. [Dihydrolipoyllysine-residue acetyltransferase] S-acetyldihydrolipoyllysine => Acetyl-CoA + Enzyme N6-(dihydrolipoyl)lysine. Acetyl-CoA + Enzyme N6-(dihydrolipoyl)lysine <=> CoA + [Dihydrolipoyllysine-residue acetyltransferase] S-acetyldihydrolipoyllysine (R02569, EC 2.3.1.12). Catalysed by pyruvate dehydrogenase E2 component (dihydrolipoyllysine-residue acetyltransferase): pdhC_2 (NBC122_02342).
- Alternative to steps 1-3: Pyruvate => Acetyl-CoA. Pyruvate + CoA + NAD+ <=> Acetyl-CoA + CO2 + NADH + H+ (R00209, EC 1.2.1.104). Catalysed by pyruvate dehydrogenase E1 component subunit alpha: acoA; pyruvate dehydrogenase E1 component subunit beta: bfmBAB_1; dihydrolipoyl dehydrogenase: NBC122_02293, lpd (NBC122_02905); pyruvate dehydrogenase E2 component (dihydrolipoyllysine-residue acetyltransferase): pdhC_2.
4. Enzyme N6-(dihydrolipoyl)lysine <=> Enzyme N6-(lipoyl)lysine. Enzyme N6-(dihydrolipoyl)lysine + NAD+ <=> Enzyme N6-(lipoyl)lysine + NADH + H+ (R07618, EC 1.8.1.4). Catalysed by dihydrolipoyl dehydrogenase: NBC122_02293, lpd.

[Reaction sequence 2]
1. Octanoyl-[acp] => [Lipoyl-carrier protein E2]-N6-octanoyl-L-lysine. Octanoyl-[acp] + Lipoyl-carrier protein E2 <=> [Lipoyl-carrier protein E2]-N6-octanoyl-L-lysine + Acyl-carrier protein (R12427, EC 2.3.1.181). Catalysed by lipoyl(octanoyl) transferase: lipB (NBC122_02112).
2. [Lipoyl-carrier protein E2]-N6-octanoyl-L-lysine => Enzyme N6-(dihydrolipoyl)lysine. [Lipoyl-carrier protein E2]-N6-octanoyl-L-lysine + [Fe-S] cluster scaffold protein carrying a [4Fe-4S]2+ cluster + 2 S-Adenosyl-L-methionine + 2 Reduced [2Fe-2S] ferredoxin + 8 H+ <=> Enzyme N6-(dihydrolipoyl)lysine + [Fe-S] cluster scaffold protein + 2 Hydrogen sulfide + 4 Fe2+ + 2 L-Methionine + 2 5'-Deoxyadenosine + 2 Oxidized [2Fe-2S] ferredoxin (R12423, EC 2.8.1.8). Catalysed by lipoyl synthase: lipA (NBC122_00427).
3. From the substrate of step 1: Octanoyl-[acp] => [Glycine cleavage system H]-N6-octanoyl-L-lysine. Octanoyl-[acp] + Glycine cleavage system H <=> [Glycine cleavage system H]-N6-octanoyl-L-lysine + Acyl-carrier protein (R12428, EC 2.3.1.181). Catalysed by lipoyl(octanoyl) transferase: lipB.
4. [Glycine cleavage system H]-N6-octanoyl-L-lysine => Dihydrolipoylprotein. [Glycine cleavage system H]-N6-octanoyl-L-lysine + [Fe-S] cluster scaffold protein carrying a [4Fe-4S]2+ cluster + 2 S-Adenosyl-L-methionine + 2 Reduced [2Fe-2S] ferredoxin + 8 H+ <=> Dihydrolipoylprotein + [Fe-S] cluster scaffold protein + 2 Hydrogen sulfide + 4 Fe2+ + 2 L-Methionine + 2 5'-Deoxyadenosine + 2 Oxidized [2Fe-2S] ferredoxin (R12424, EC 2.8.1.8). Catalysed by lipoyl synthase: lipA.

[Reaction sequence 3]
1. Glycine + Lipoylprotein <=> [Protein]-S8-aminomethyldihydrolipoyllysine + CO2 (R03425, EC 1.4.4.2). Catalysed by glycine cleavage system P protein (glycine dehydrogenase): gcvP (NBC122_00143).
2. [Protein]-S8-aminomethyldihydrolipoyllysine + Tetrahydrofolate <=> Dihydrolipoylprotein + 5,10-Methylenetetrahydrofolate + Ammonia (R04125, EC 2.1.2.10). Catalysed by glycine cleavage system T protein (aminomethyltransferase): gcvT (NBC122_00070).
3. Dihydrolipoylprotein <=> Lipoylprotein. Dihydrolipoylprotein + NAD+ <=> Lipoylprotein + NADH + H+ (R03815, EC 1.8.1.4). Catalysed by dihydrolipoyl dehydrogenase: NBC122_02293, lpd.
4. From the substrate of step 2: Glycine + Tetrahydrofolate => Ammonia + 5,10-Methylenetetrahydrofolate. Glycine + Tetrahydrofolate + NAD+ <=> 5,10-Methylenetetrahydrofolate + Ammonia + CO2 + NADH + H+ (R01221, EC 1.4.1.27). Catalysed by glycine cleavage system P protein (glycine dehydrogenase): gcvP; dihydrolipoyl dehydrogenase: NBC122_02293, lpd; glycine cleavage system T protein (aminomethyltransferase): gcvT; glycine cleavage system H protein: gcvH (NBC122_01436).

[Further reactions]
- 2-Oxoglutarate + Thiamin diphosphate => 3-Carboxy-1-hydroxypropyl-ThPP. 2-Oxoglutarate + Thiamin diphosphate <=> 3-Carboxy-1-hydroxypropyl-ThPP + CO2 (R00621, EC 1.2.4.2). Catalysed by 2-oxoglutarate dehydrogenase E1 component: sucA (NBC122_02687).
- 3-Carboxy-1-hydroxypropyl-ThPP + Enzyme N6-(lipoyl)lysine <=> [Dihydrolipoyllysine-residue succinyltransferase] S-succinyldihydrolipoyllysine + Thiamin diphosphate (R03316, EC 1.2.4.2). Catalysed by 2-oxoglutarate dehydrogenase E1 component: sucA.
- Links Thiamin diphosphate + 3-Methyl-2-oxobutanoic acid and 2-Methyl-1-hydroxypropyl-ThPP. 3-Methyl-2-oxobutanoic acid + Thiamin diphosphate <=> 2-Methyl-1-hydroxypropyl-ThPP + CO2 (R07599, EC 1.2.4.4). Catalysed by 2-oxoisovalerate dehydrogenase E1 component: bfmBAB_2 (NBC122_02448).
- Links 2-Methyl-1-hydroxypropyl-ThPP + Enzyme N6-(lipoyl)lysine and Thiamin diphosphate + [Dihydrolipoyllysine-residue (2-methylpropanoyl)transferase] S-(2-methylpropanoyl)dihydrolipoyllysine. 2-Methyl-1-hydroxypropyl-ThPP + Enzyme N6-(lipoyl)lysine <=> [Dihydrolipoyllysine-residue (2-methylpropanoyl)transferase] S-(2-methylpropanoyl)dihydrolipoyllysine + Thiamin diphosphate (R07600, EC 1.2.4.4). Catalysed by 2-oxoisovalerate dehydrogenase E1 component: bfmBAB_2.
- Links Thiamin diphosphate + 4-Methyl-2-oxopentanoate and 3-Methyl-1-hydroxybutyl-ThPP. 4-Methyl-2-oxopentanoate + Thiamin diphosphate <=> 3-Methyl-1-hydroxybutyl-ThPP + CO2 (R07601, EC 1.2.4.4). Catalysed by 2-oxoisovalerate dehydrogenase E1 component: bfmBAB_2.
- Links 3-Methyl-1-hydroxybutyl-ThPP + Enzyme N6-(lipoyl)lysine and Thiamin diphosphate + [Dihydrolipoyllysine-residue (2-methylpropanoyl)transferase] S-(3-methylbutanoyl)dihydrolipoyllysine. 3-Methyl-1-hydroxybutyl-ThPP + Enzyme N6-(lipoyl)lysine <=> [Dihydrolipoyllysine-residue (2-methylpropanoyl)transferase] S-(3-methylbutanoyl)dihydrolipoyllysine + Thiamin diphosphate (R07602, EC 1.2.4.4). Catalysed by 2-oxoisovalerate dehydrogenase E1 component: bfmBAB_2.
- Links Thiamin diphosphate + (S)-3-Methyl-2-oxopentanoic acid and 2-Methyl-1-hydroxybutyl-ThPP. (S)-3-Methyl-2-oxopentanoic acid + Thiamin diphosphate <=> 2-Methyl-1-hydroxybutyl-ThPP + CO2 (R07603, EC 1.2.4.4). Catalysed by 2-oxoisovalerate dehydrogenase E1 component: bfmBAB_2.
- Links 2-Methyl-1-hydroxybutyl-ThPP + Enzyme N6-(lipoyl)lysine and Thiamin diphosphate + [Dihydrolipoyllysine-residue (2-methylpropanoyl)transferase] S-(2-methylbutanoyl)dihydrolipoyllysine. 2-Methyl-1-hydroxybutyl-ThPP + Enzyme N6-(lipoyl)lysine <=> [Dihydrolipoyllysine-residue (2-methylpropanoyl)transferase] S-(2-methylbutanoyl)dihydrolipoyllysine + Thiamin diphosphate (R07604, EC 1.2.4.4). Catalysed by 2-oxoisovalerate dehydrogenase E1 component: bfmBAB_2.
- [Dihydrolipoyllysine-residue succinyltransferase] S-glutaryldihydrolipoyllysine => Enzyme N6-(dihydrolipoyl)lysine + Glutaryl-CoA. Glutaryl-CoA + Enzyme N6-(dihydrolipoyl)lysine <=> CoA + [Dihydrolipoyllysine-residue succinyltransferase] S-glutaryldihydrolipoyllysine (R02571, EC 2.3.1.61). Catalysed by 2-oxoglutarate dehydrogenase E2 component (dihydrolipoamide succinyltransferase): pdhC_1 (NBC122_02115), sucB (NBC122_02685).
- [Dihydrolipoyllysine-residue succinyltransferase] S-succinyldihydrolipoyllysine => Succinyl-CoA + Enzyme N6-(dihydrolipoyl)lysine. Succinyl-CoA + Enzyme N6-(dihydrolipoyl)lysine <=> CoA + [Dihydrolipoyllysine-residue succinyltransferase] S-succinyldihydrolipoyllysine (R02570, EC 2.3.1.61). Catalysed by 2-oxoglutarate dehydrogenase E2 component (dihydrolipoamide succinyltransferase): pdhC_1, sucB.
- (R)-Lipoate => Lipoyl-AMP. ATP + (R)-Lipoate <=> Diphosphate + Lipoyl-AMP (R07770, EC 6.3.1.20). Catalysed by lipoate---protein ligase: lplJ (NBC122_00376).
- Octanoic acid => [Lipoyl-carrier protein E2]-N6-octanoyl-L-lysine. ATP + Octanoic acid + Lipoyl-carrier protein E2 <=> [Lipoyl-carrier protein E2]-N6-octanoyl-L-lysine + AMP + Diphosphate (R12429, EC 6.3.1.20). Catalysed by lipoate---protein ligase: lplJ.
- (R)-Lipoate => Lipoylprotein. ATP + (R)-Lipoate + Glycine cleavage system H <=> Lipoylprotein + AMP + Diphosphate (R12433, EC 6.3.1.20). Catalysed by lipoate---protein ligase: lplJ.
- Dihydrolipoate => Dihydrolipoyl-AMP. ATP + Dihydrolipoate <=> Dihydrolipoyl-AMP + Diphosphate (R12434). Catalysed by lipoate---protein ligase: lplJ.
- (R)-Lipoate => Enzyme N6-(lipoyl)lysine. ATP + (R)-Lipoate + Lipoyl-carrier protein E2 <=> Enzyme N6-(lipoyl)lysine + AMP + Diphosphate (R12449, EC 6.3.1.20). Catalysed by lipoate---protein ligase: lplJ.

This pathway is Lipoic acid metabolism - Chryseobacterium salivictor.
KEGG pathway csal00785
Class: Metabolism > Metabolism of cofactors and vitamins

[Modules complete in this genome]
- Glycine cleavage system (M00621)
- Pyruvate oxidation, pyruvate => acetyl-CoA (M00307)
- Lipoic acid biosynthesis, plants and bacteria, octanoyl-ACP => dihydrolipoyl-E2/H (M00881)
